KDO(2)-lipid A biosynthesis in Muricoccus pecuniae

Class: Glycolipid biosynthesis. Proteins placed by automatic annotation (unreviewed entries).

Other members. Genes: acpP (FHS87_000241, A0A840XYA6), FHS87_001136 (A0A840Y0J7)
